# Limonene and pinene degradation - Mycolicibacterium vanbaalenii
KEGG pathway mva00903
Organism: Mycolicibacterium vanbaalenii (Prokaryotes > Bacteria > Actinomycetota > Mycolicibacterium)
The steps and any description are KEGG's general ones. This genome's genes are matched to them by orthology.
Class: Metabolism > Metabolism of terpenoids and polyketides

Reactions:
- Perillyl aldehyde => Perillic acid. Perillyl aldehyde + H2O + NAD+ <=> Perillic acid + NADH + H+ (R06366, EC 1.2.1.3). Catalysed by aldehyde dehydrogenase (NAD+): Mvan_0105, Mvan_4953, Mvan_5157, Mvan_2226, Mvan_2005, Mvan_0904, Mvan_0240, Mvan_4156, Mvan_2878.
- (+)-trans-Carveol => (+)-(S)-Carvone. (+)-trans-Carveol + NAD+ <=> (+)-(S)-Carvone + NADH + H+ (R06117, EC 1.1.1.275). Catalysed by (+)-trans-carveol dehydrogenase: Mvan_4191, Mvan_4222.
- (R)-Limonene => Limonene-1,2-epoxide. (R)-Limonene + NADH + Oxygen + H+ <=> Limonene-1,2-epoxide + NAD+ + H2O (R06398, EC 1.14.13.107). Catalysed by limonene 1,2-monooxygenase: Mvan_1925.
- Limonene-1,2-epoxide => Limonene-1,2-diol. Limonene-1,2-epoxide + H2O <=> Limonene-1,2-diol (R05784, EC 3.3.2.8). Catalysed by limonene-1,2-epoxide hydrolase: Mvan_0903, Mvan_4611, Mvan_2400, Mvan_0357.
- (S)-Limonene => (4S)-Limonene-1,2-epoxide. (S)-Limonene + NADH + H+ + Oxygen <=> (4S)-Limonene-1,2-epoxide + NAD+ + H2O (R09385, EC 1.14.13.107). Catalysed by limonene 1,2-monooxygenase: Mvan_1925.
- (4S)-Limonene-1,2-epoxide => (1R,2R,4S)-Limonene-1,2-diol. (4S)-Limonene-1,2-epoxide + H2O <=> (1R,2R,4S)-Limonene-1,2-diol (R09387, EC 3.3.2.8). Catalysed by limonene-1,2-epoxide hydrolase: Mvan_0903, Mvan_4611, Mvan_2400, Mvan_0357.
- (S)-Limonene => (4S)-Limonene-1,2-epoxide. (S)-Limonene + NADPH + Oxygen + H+ <=> (4S)-Limonene-1,2-epoxide + NADP+ + H2O (R09389, EC 1.14.13.107). Catalysed by limonene 1,2-monooxygenase: Mvan_1925.
- (R)-Limonene => Limonene-1,2-epoxide. (R)-Limonene + NADPH + Oxygen + H+ <=> Limonene-1,2-epoxide + NADP+ + H2O (R09393, EC 1.14.13.107). Catalysed by limonene 1,2-monooxygenase: Mvan_1925.

Compounds on the reference map, across all species:
(S)-Limonene; (-)-trans-Carveol; (-)-Carvone; (-)-Perillyl alcohol; Perillyl aldehyde; (R)-Limonene; Limonene-1,2-epoxide; Limonene-1,2-diol; (+)-(S)-Carvone; (4R,6R)-cis-Carveol; (1R,2R,4R)-Dihydrocarveol; (1R,2S,4R)-Neo-dihydrocarveol; (1R,4R)-Dihydrocarvone; (1S,2S,4R)-Iso-dihydrocarveol; (1S,2R,4R)-Neoiso-dihydrocarveol; (1S,4R)-Iso-dihydrocarvone; (4R,7R)-4-Isopropenyl-7-methyl-2-oxo-oxepanone; (3S,6R)-6-Isopropenyl-3-methyl-2-oxo-oxepanone; (3R)-6-Hydroxy-3-isopropenyl-heptanoate; (3R)-3-Isopropenyl-6-oxoheptanoate; (5R)-6-Hydroxy-5-isopropenyl-2-methylhexanoate; (3R)-3-Isopropenyl-6-oxoheptanoyl-CoA; (4S,6S)-cis-Carveol; (+)-trans-Carveol; (1R,2S,4S)-Neoiso-dihydrocarveol; (1R,2R,4S)-Iso-dihydrocarveol; (1R,4S)-Iso-dihydrocarvone; (1S,2S,4S)-Dihydrocarveol; (4S,7R)-4-Isopropenyl-7-methyl-2-oxo-oxepanone; (1S,4S)-Dihydrocarvone; (1S,2R,4S)-Neo-dihydrocarveol; (3S)-6-Hydroxy-3-isopropenyl-heptanoate; (3S,6S)-6-Isopropenyl-3-methyl-2-oxo-oxepanone; (3S)-3-Isopropenyl-6-oxoheptanoate; (5S)-6-Hydroxy-5-isopropenyl-2-methylhexanoate; (3S)-3-Isopropenyl-6-oxoheptanoyl-CoA; Perillic acid; Perillyl-CoA; 2-Hydroxy-4-isopropenylcyclohexane-1-carboxyl-CoA; 4-Isopropenyl-2-oxy-cyclohexanecarboxyl-CoA; 3-Isopropenylpimelyl-CoA; (1S,4R)-1-Hydroxy-2-oxolimonene; (4R)-7-Hydroxy-4-isopropenyl-7-methyl-2-oxo-oxepanone; (4S)-Limonene-1,2-epoxide; (1R,2R,4S)-Limonene-1,2-diol; (1R,4S)-1-Hydroxy-2-oxolimonene; (4S)-7-Hydroxy-4-isopropenyl-7-methyl-2-oxo-oxepanone
